Organism: Sesamum indicum
Source: PlantRegMap
Method: promoter scan with the factor's binding motif, no further support

Genes with the motif in their promoter (1650):
LOC105163556, LOC105173801, LOC105169506, LOC105170691, LOC105157978, LOC105178935, LOC105165615, LOC105177470, LOC105165290, LOC105155899, LOC105171844, LOC105166638, LOC105163144, LOC105166203, LOC105161089, LOC105155794, LOC105168941, LOC105162578, LOC105166485, LOC105174400, LOC105163350, LOC105175961, LOC105172701, LOC105178053, LOC105160754,
LOC105179044, LOC105178737, LOC105173300, LOC105162299, LOC105168249, LOC105163034, LOC105156558, LOC105177010, LOC105157584, LOC105179307, LOC105174151, LOC105171122, LOC105172592, LOC105164850, LOC105173160, LOC105169302, LOC105166395, LOC105179450, LOC105177027, LOC105176007, LOC105176103, LOC105178415, LOC105156769, LOC105170154, LOC105156778,
LOC105156775, LOC105171558, LOC105179201, LOC105180041, LOC105158797, LOC105160312, LOC105158771, LOC105173416, LOC105180260, LOC105160179, LOC105178840, LOC105171695, LOC105162469, LOC105167514, LOC105164190, LOC105156620, LOC105172441, LOC105166809, LOC105163963, LOC105174046, LOC105156084, LOC105173435, LOC105157866, LOC105156279, LOC105173826,
LOC105168977, LOC105167191, LOC105175561, LOC105163347, LOC105169108, LOC105168370, LOC105167735, LOC105163950, LOC105158405, LOC105158628, LOC105174099, LOC105165461, LOC105176633, LOC105172401, LOC105175968, LOC105162527, LOC105160778, LOC105177360, LOC105168608, LOC105161950, LOC105161796, TRNAM-CAU, LOC105163869, LOC105173242, LOC105158956,
LOC105174495, LOC105174886, LOC105164509, LOC105177043, LOC105165325, LOC105158365, LOC105158575, LOC105173778, LOC105173205, LOC105168584, LOC105170533, LOC105169077, LOC105166611, LOC105171094, LOC105176692, LOC105169633, LOC105159255, LOC105164521, LOC105170469, LOC105163078, LOC105166781, LOC105172795, LOC105164460, LOC105173859, LOC105174635,
LOC105155188, LOC105175456, LOC105162297, LOC105178290, LOC105168605, LOC105155358, LOC105164547, LOC105160280, LOC105171048, LOC105174087, LOC105176235, LOC105179069, LOC105164808, LOC105167136, LOC105178513, LOC105179257, LOC105164430, LOC105156794, LOC105175411, LOC105165538, LOC105156802, LOC105161571, LOC105167186, LOC105173445, LOC105164368,
LOC105180247, LOC105155193, LOC105165583, LOC105178960, LOC105167499, LOC105156859, LOC105176674, LOC105162577, LOC105157078, LOC105165728, LOC105169542, LOC105167714, LOC105162664, LOC105172155, LOC105158814, LOC105174491, LOC105174856, LOC105159216, LOC105174578, LOC105168831, LOC105170005, LOC105163252, LOC105160508, LOC105170484, LOC105162198,
LOC105173198, LOC105179401, LOC105175638, LOC105179553, LOC105161807, LOC105162714, LOC105162988, LOC105163060, LOC105176805, LOC105169778, LOC105178087, LOC105170193, LOC105163186, LOC105155175, LOC105164548, LOC105163585, LOC105173292, LOC105157851, LOC105178118, LOC105166112, LOC105161030, LOC105165158, LOC105162650, LOC105162489, LOC105170241,
LOC105162030, LOC105156153, LOC105159002, LOC105175328, LOC105173298, LOC105171119, LOC105163340, LOC105177643, LOC105170242, LOC105170258, LOC105178088, LOC105156777, LOC105180007, LOC105159877, LOC105167035, LOC105172436, LOC105177080, LOC105176822, LOC105155337, LOC105169749, LOC105163445, LOC105161650, LOC105166211, LOC105171875, LOC105171262,
LOC105176879, LOC105168804, LOC105157928, LOC105170358, LOC105170179, LOC105172020, LOC105178277, LOC105172533, LOC105170970, LOC105165315, LOC105157122, LOC105178295, LOC105175780, LOC105164956, LOC105159633, LOC105163488, LOC105162813, LOC105157205, LOC105161822, LOC105175475, LOC105163539, LOC105168052, LOC105156568, LOC105162997, LOC105157622,
LOC105174865, LOC105161768, LOC105162386, LOC105172406, LOC105173353, LOC105178455, LOC105164335, LOC105172544, LOC105157826, LOC105177821, LOC105165074, LOC105179909, LOC105165519, LOC105167171, LOC105163260, LOC105165502, LOC105175674, LOC105175457, LOC105156302, LOC105155233, LOC105158809, LOC105173225, LOC105161238, LOC105165864, LOC105172590,
LOC105158151, LOC105155918, LOC105168481, LOC105179944, LOC105155458, LOC105174781, LOC105158717, LOC105167746, LOC105158973, LOC105174763, LOC105159392, LOC105177498, LOC105156763, LOC105175276, LOC105156482, LOC105167192, LOC105165450, LOC105169194, LOC105162687, LOC105155419, LOC105162338, LOC105155762, LOC105160220, LOC105172591, LOC105174922,
LOC105178031, LOC105171052, LOC105158497, LOC105176926, LOC105162174, LOC105174792, LOC105156328, LOC105163754, LOC105179271, LOC105158500, LOC105157245, LOC105171298, LOC105157776, LOC105158693, LOC105166185, LOC105159662, LOC105175637, LOC105175151, LOC105175279, LOC105170057, LOC105171136, LOC105169880, LOC105157458, LOC105157087, LOC105179640,
LOC105175444, LOC105175513, LOC105166061, LOC105175774, LOC105159853, LOC105177652, LOC105164237, LOC105164055, LOC105174283, LOC105172955, LOC105165435, LOC105174430, LOC105158757, LOC105164366, LOC105158208, LOC105179078, LOC105157355, LOC105167687, LOC105173472, LOC105169463, LOC105179773, LOC105167758, LOC105171147, LOC105166269, LOC105171508,
LOC105172977, LOC105165800, LOC105165319, LOC105160603, LOC105171043, TRNAE-UUC, LOC105164843, TRNAW-CCA, LOC105167534, LOC105167548, LOC105179083, LOC105176711, LOC105173065, LOC105179925, LOC105177485, LOC105166895, LOC105176613, LOC105160735, LOC105158728, LOC105168927, LOC105161503, TRNAT-CGU, LOC105175522, LOC105162050, LOC105169400,
LOC105170112, LOC105155388, LOC105159730, LOC105172103, LOC105173112, LOC105177409, LOC105178373, LOC105167334, LOC105172832, LOC105175864, LOC105166593, LOC105178488, LOC105157778, LOC105155723, LOC105176677, LOC105156737, LOC105161475, LOC105176664, LOC105168361, LOC105164711, LOC105165489, LOC105179660, LOC105171850, LOC105169189, LOC105161049,
LOC105162169, LOC105180217, LOC105157142, LOC105174681, LOC105170583, LOC105161441, LOC105166770, LOC105177986, LOC105178622, LOC105161208, LOC105157714, LOC105173131, LOC105177055, LOC105173133, LOC105172916, LOC105167227, LOC105168579, LOC105155793, LOC105169422, LOC105174721, LOC105163003, LOC105170505, LOC105158517, LOC105157890, LOC105160028,
LOC105163947, LOC105169521, LOC105162571, LOC105167677, LOC105167784, LOC105155936, LOC105165547, LOC105156939, LOC105168523, LOC105176745, LOC105175687, LOC105160048, LOC105168026, LOC105166496, LOC105178112, LOC105159312, LOC105159611, LOC105165462, LOC105161304, LOC105173288, LOC105157915, LOC105171007, LOC105179533, LOC105172808, LOC105175178,
LOC105170939, LOC105166103, LOC105170746, LOC105179136, LOC105165367, LOC105155905, LOC105171904, LOC105178032, LOC105159350, LOC105172175, LOC105170249, LOC105174707, LOC105171648, LOC105176200, LOC105159029, LOC105169777, LOC105165569, LOC105175357, LOC105163240, LOC105156069, LOC105160555, LOC105157310, LOC105164013, LOC105163914, LOC105168595,
LOC105170856, LOC105155996, LOC105156109, LOC105179061, LOC105171188, LOC105158576, LOC105166225, LOC105164046, LOC105173325, LOC105160924, LOC105161632, LOC105161818, LOC105170333, LOC105163775, LOC105160256, LOC105172087, LOC105171244, LOC105172299, LOC105172157, LOC105169090, LOC105171130, LOC105158314, LOC105165573, LOC105159091, LOC105178670,
LOC105165033, LOC105157749, LOC105170863, LOC105178319, LOC105167556, LOC105178562, LOC105172505, LOC105167414, LOC105165732, LOC105165002, LOC105168099, LOC105172841, LOC105158055, LOC105178027, LOC105162235, LOC105174395, LOC105163679, LOC105163881, LOC105164601, LOC105155846, LOC105165403, LOC105155997, LOC105167569, LOC105156738, LOC105177185,
LOC105161245, LOC105159311, LOC105167734, LOC105168136, LOC105170593, LOC105169767, LOC105156214, LOC105170350, LOC105164906, LOC105179911, LOC105171525, LOC105168680, LOC105159737, LOC105170374, LOC105166793, LOC105164710, LOC105170183, LOC105162302, LOC105165062, LOC105180243, LOC105167985, LOC105156487, LOC105172877, TRNAA-UGC, LOC105170500,
LOC105162923, LOC105160213, LOC105163664, LOC105155407, LOC105166716, LOC105161615, LOC105167021, LOC105179394, LOC105162471, LOC105161896, LOC105157335, LOC105174096, TRNAY-GUA, LOC105158638, LOC105161231, LOC105168321, LOC105179910, LOC105172242, LOC105164352, LOC105155444, LOC105169984, LOC105161783, LOC105157857, LOC105174664, LOC105155605,
LOC105177654, LOC105164069, LOC105165654, LOC105173119, LOC105175748, LOC105178902, LOC105179248, LOC105166296, LOC105167531, LOC105161003, LOC105161223, LOC105166736, LOC105163386, LOC105167270, LOC105173379, TRNAL-AAG, LOC105161727, LOC105167637, LOC105163138, LOC105170669, LOC105178492, LOC105172898, LOC105175906, LOC105165813, LOC105176337,
LOC105174808, LOC105170325, LOC105169853, LOC105174486, LOC105178125, LOC105166902, LOC105156686, LOC105179556, LOC105156141, LOC105168016, LOC105159283, LOC105156578, LOC105175258, LOC105159481, LOC105174424, LOC105166170, LOC105175402, LOC105169569, LOC105165274, LOC105176627, LOC105168060, LOC105157464, LOC105175925, LOC105155801, LOC105178049,
LOC105170389, LOC105159898, LOC105176265, LOC105167315, LOC105180057, LOC105180304, LOC105159244, LOC105155845, LOC105158282, LOC105159735, LOC105174157, LOC105156066, LOC105172007, LOC105172502, LOC105168685, LOC105169345, LOC105160022, LOC105178777, LOC105171831, LOC105162548, LOC105157844, LOC105163902, LOC105170490, LOC105171404, LOC105157297,
LOC105163872, LOC105158092, LOC105172279, LOC105164415, LOC105162043, LOC105156178, LOC105171669, LOC105175904, LOC105180033, LOC105170650, LOC105166709, LOC105170276, LOC105167362, LOC105169389, LOC105167857, LOC105178709, LOC105167282, LOC105163440, LOC105167587, LOC105174140, LOC105172475, LOC105170570, LOC105158046, LOC105168870, LOC105178567,
LOC105168846, LOC105175499, LOC105161201, LOC105158200, LOC105167555, LOC105179854, LOC105155539, LOC105177164, LOC105163443, LOC105158894, LOC105168250, LOC105157396, LOC105170820, LOC105167634, LOC105174963, LOC105163035, LOC105172899, LOC105169607, LOC105169013, LOC105157416, LOC105156004, LOC105167265, LOC105174579, LOC105177830, LOC105172710,
LOC105179597, LOC105160469, LOC105159231, LOC105165969, LOC105161259, LOC105168911, LOC105171851, LOC105160034, LOC105157687, LOC105156995, LOC105166068, LOC105166477, LOC105158594, LOC105163489, LOC105173918, LOC105177309, LOC105171125, LOC105156112, LOC105155978, LOC105163873, LOC105174492, LOC105167750, LOC105175581, LOC105173805, LOC105156013,
LOC105164248, LOC105163810, LOC105167492, LOC105155814, LOC105160134, LOC105162494, LOC105179937, LOC105162437, LOC105166556, LOC105178870, LOC105172663, LOC105174822, LOC105160749, LOC105171925, LOC105156630, LOC105158917, LOC105161998, LOC105170676, LOC105170196, LOC105159787, LOC105161460, LOC105173634, LOC105173751, LOC105162973, LOC105176433,
LOC105163133, LOC105163361, LOC105163323, LOC105177008, LOC105161114, LOC105170612, LOC105176812, LOC105166747, LOC105179015, LOC105163306, LOC105177435, LOC105168661, LOC105166019, LOC105177609, LOC105164512, LOC105177489, LOC105179203, LOC105165241, LOC105156868, LOC105176518, LOC105173817, LOC105173978, LOC105156032, LOC105170721, LOC105167305,
LOC105179888, LOC105159023, LOC105175329, LOC105163236, LOC105156722, LOC105159374, LOC105155213, LOC105177953, LOC105169761, LOC105169207, LOC105157365, LOC105163363, LOC105157153, TRNAA-AGC, LOC105161613, LOC105162140, LOC105167874, LOC105177974, LOC105175557, LOC105167731, LOC105172707, LOC105178401, LOC105178315, LOC105174456, LOC105177520,
LOC105172751, LOC105177202, LOC105161438, LOC105170359, LOC105156252, LOC105172207, LOC105164532, LOC105167957, LOC105157578, LOC105161333, LOC105164484, LOC105164257, LOC105168051, LOC105159761, LOC105159320, LOC105164083, LOC105157539, LOC105163419, LOC105171859, LOC105174120, LOC105164461, LOC105179703, LOC105160868, LOC105167947, LOC105167581,
LOC105162850, LOC105159471, LOC105175495, LOC105178583, LOC105169426, LOC105168167, LOC105157461, LOC105161000, LOC105172054, LOC105177603, LOC105165475, LOC105176474, LOC105177210, LOC105157406, LOC105167181, LOC105164065, LOC105168607, LOC105175899, LOC105167347, LOC105177697, LOC105176019, LOC105166938, LOC105160968, LOC105177505, LOC105173560,
LOC105165963, LOC105174510, LOC105156333, LOC105161936, LOC105174596, LOC105166346, LOC105172688, LOC105163685, LOC105156911, LOC105167370, LOC105170860, LOC105174939, LOC105170424, LOC105172121, LOC105176181, LOC105174311, LOC105176757, LOC105161507, LOC105158906, LOC105167197, LOC105156916, LOC105164929, LOC105163274, LOC105163293, LOC105180040,
LOC105176999, LOC105175759, LOC105174175, LOC105179632, LOC105173086, LOC105167522, LOC105178135, LOC105155758, LOC105173395, LOC105171842, LOC105176565, LOC105176004, LOC105172800, LOC105164983, LOC105174351, LOC105179361, LOC105167442, LOC105162551, LOC105173278, LOC105172219, LOC105156873, LOC105173410, LOC105162286, LOC105165773, LOC105170541,
LOC105170445, LOC105157045, LOC105162641, LOC105167690, LOC105177374, LOC105164198, LOC105163345, LOC105165432, LOC105167107, LOC105171720, LOC105180271, LOC105163671, LOC105176811, LOC105173899, LOC105167077, LOC105166888, LOC105163500, LOC105167392, LOC105174991, LOC105174085, LOC105168363, LOC105179421, LOC105174538, LOC105166643, LOC105156400,
LOC105174905, LOC105155511, LOC105162992, LOC105158027, LOC105155395, LOC105172391, LOC105159517, LOC105179423, LOC105171897, LOC105161499, LOC105156718, LOC105166828, LOC105167446, LOC105158499, LOC105172057, LOC105175706, LOC105165667, LOC105155844, LOC105179010, LOC105168737, LOC105173950, LOC105168024, LOC105156337, LOC105172301, LOC105167016,
LOC105174951, LOC105167335, LOC105179471, LOC105163257, LOC105173563, LOC105162342, LOC105175605, LOC105175333, LOC105171003, LOC105159942, LOC105177515, LOC105161838, LOC105158078, LOC105178337, LOC105169709, LOC105166416, LOC105163120, LOC105165812, LOC105168741, LOC105158738, LOC105167030, LOC105172080, LOC105161211, LOC105169850, LOC105172659,
LOC105166253, LOC105171470, LOC105159758, LOC105161184, LOC105173357, LOC105167579, LOC105170765, LOC105171550, LOC105177644, LOC105172423, LOC105178624, LOC105178383, LOC105160982, LOC105172676, LOC105175476, LOC105164236, LOC105161328, LOC105157251, LOC105172341, LOC105164890, LOC105159135, LOC105161699, LOC105178619, LOC105158977, LOC105167689,
LOC105168499, LOC105163984, LOC105171144, LOC105157422, LOC105167621, LOC105157673, LOC105179904, LOC105169336, LOC105156693, LOC105168926, LOC105158580, LOC105163905, LOC105165962, LOC105163844, LOC105160587, LOC105163832, LOC105174866, LOC105158988, LOC105168389, LOC105170909, LOC105170101, LOC105169539, LOC105155278, LOC105167613, LOC105172291,
LOC105174978, LOC105167219, LOC105160644, LOC105168022, TRNAA-CGC, LOC105155644, LOC105170256, LOC105173197, LOC105159215, LOC105178236, LOC105168784, LOC105173201, LOC105169961, LOC105178954, LOC105174917, LOC105160462, LOC105166771, LOC105171243, LOC105174962, LOC105161464, LOC105175942, LOC105174913, LOC105172876, LOC105159025, LOC105164726,
LOC105172541, LOC105160268, LOC105171150, LOC105171018, LOC105167036, LOC105160729, LOC105159032, LOC105161799, LOC105162238, LOC105157804, LOC105167794, LOC105167232, LOC105180059, LOC105170382, LOC105170902, LOC105158248, LOC105175575, LOC105177095, LOC105157667, LOC105164268, TRNAR-UCU, LOC105180221, LOC105168185, LOC105160225, LOC105172338,
LOC105172477, LOC105168947, LOC105175921, LOC105166143, LOC105174313, LOC105164467, LOC105179112, LOC105160059, LOC105179391, LOC105179227, LOC105166135, LOC105156291, LOC105155903, LOC105172554, LOC105159107, LOC105173440, LOC105163654, LOC105162095, LOC105176740, LOC105178885, LOC105157852, LOC105159265, LOC105176766, LOC105173972, LOC105174610,
LOC105175435, LOC105158836, LOC105171318, LOC105170213, LOC105163574, LOC105176053, LOC105163663, LOC105160468, LOC105157218, LOC105177486, LOC105167642, LOC105172717, LOC105173317, LOC105168628, LOC105159901, LOC105177649, LOC105176054, LOC105167635, LOC105168180, LOC105168855, LOC105162177, LOC105171373, LOC105176723, LOC105158916, LOC105168451,
LOC105175458, LOC105172104, LOC105167849, LOC105158478, LOC105165317, LOC105168493, LOC105175721, LOC105166652, LOC105177543, LOC105174617, LOC105170656, LOC105156332, LOC105175722, LOC105169716, LOC105159763, LOC105164494, LOC105175854, LOC105170999, LOC105168301, LOC105169779, LOC105172985, LOC105170348, LOC105156068, LOC105158719, LOC105177487,
LOC105163637, LOC105164764, LOC105172738, LOC105164776, LOC105170321, LOC105159327, LOC105158312, LOC105162254, LOC105162781, LOC105161604, LOC105177950, LOC105175740, LOC105177146, LOC105178164, LOC105171795, LOC105158176, LOC105173043, LOC105179410, LOC105178246, LOC105170308, LOC105176272, LOC105172508, LOC105178538, LOC105168268, LOC105168882,
LOC105166132, LOC105157700, LOC105162295, LOC105170119, LOC105171186, LOC105175400, LOC105162711, LOC105178040, LOC105177442, LOC105157048, LOC105160102, LOC105168739, LOC105177471, LOC105163238, LOC105158001, LOC105162440, LOC105160689, LOC105166202, LOC105159313, LOC105175152, LOC105172370, LOC105162211, LOC105164910, LOC105168744, LOC105156550,
LOC105163433, LOC105167196, LOC105169701, LOC105158323, LOC105156186, LOC105168986, LOC105166238, LOC105162662, LOC105165929, LOC105158056, LOC105171345, LOC105173761, LOC105159680, LOC105175793, LOC105158721, LOC105161142, LOC105166792, LOC105170152, LOC105166396, LOC105166590, LOC105170694, LOC105168470, LOC105168885, LOC105159174, LOC105159133,
LOC105169641, LOC105170236, LOC105168613, LOC105157862, LOC105168884, LOC105163519, LOC105165976, LOC105170916, LOC105165082, LOC105165705, LOC105173460, LOC105162424, LOC105175690, LOC105164333, LOC105178493, LOC105156822, LOC105171952, LOC105179453, LOC105180093, LOC105180123, LOC105161234, LOC105177978, LOC105163794, LOC105163704, LOC105156766,
LOC105156997, LOC105167389, LOC105157943, LOC105159271, LOC105169649, LOC105171764, LOC105157831, LOC105156127, LOC105175397, LOC105160517, LOC105169508, LOC105155894, LOC105178772, LOC105173922, LOC105179292, LOC105165356, LOC105175028, LOC105160440, LOC105172506, LOC105168019, LOC105172204, LOC105167252, LOC105160252, LOC105164586, LOC105174494,
LOC105160008, LOC105156499, LOC105178292, LOC105179131, LOC105166730, LOC105161335, LOC105168717, LOC105177841, LOC105177514, LOC105161167, LOC105163255, LOC105157170, LOC105169014, LOC105168264, LOC105174288, LOC105172866, LOC105178618, LOC105179039, LOC105160840, LOC105169849, LOC105177768, LOC105172965, LOC105157460, LOC105175332, LOC105166098,
LOC105165036, LOC105160496, LOC105169510, LOC105170016, LOC105164230, LOC105158679, LOC105174001, LOC105169278, LOC105164471, LOC105169659, LOC105178717, LOC105157359, LOC105174127, LOC105155322, LOC105170744, LOC105164612, LOC105170320, LOC105156773, LOC105170840, LOC105174273, LOC105175510, LOC105175977, LOC105166070, LOC105165059, LOC105155866,
LOC105161085, LOC105164858, LOC105164383, LOC105157907, LOC105159652, LOC105170233, LOC105176063, LOC105162245, LOC105164343, LOC105175128, LOC105176623, LOC105157357, LOC105169023, LOC105179214, TRNAG-UCC, LOC105179413, LOC105155950, LOC105168669, LOC105164347, LOC105178999, LOC105173051, LOC105172820, LOC105157927, LOC105176239, LOC105173331,
LOC105156370, LOC105178297, LOC105159474, LOC105175409, LOC105172421, LOC105155831, LOC105178428, LOC105175283, LOC105170631, LOC105174481, LOC105161665, LOC105177083, LOC105167787, LOC105163475, LOC105178058, LOC105157601, LOC105159323, LOC105162957, LOC105163246, LOC105166085, LOC105158252, LOC105172678, LOC105157090, LOC105157018, LOC105163635,
LOC105162306, LOC105159790, LOC105161656, LOC105165938, LOC105161145, LOC105173847, LOC105162901, LOC105165594, LOC105172538, LOC105161784, LOC105168031, LOC105178342, LOC105162423, LOC105157924, LOC105175812, LOC105161415, LOC105160160, LOC105175311, LOC105162300, LOC105165909, LOC105179570, LOC105169312, LOC105172890, LOC105173326, LOC105158516,
LOC105166791, LOC105168411, LOC105166931, LOC105166878, LOC105177205, LOC105172491, LOC105180246, LOC105171941, LOC105179723, LOC105163161, LOC105156093, LOC105168300, LOC105165933, LOC105165251, LOC105178063, LOC105177441, LOC105164905, LOC105172073, LOC105177951, LOC105174455, LOC105163904, LOC105166484, LOC105158654, LOC105158630, LOC105173799,
LOC105177886, LOC105172107, LOC105168216, LOC105158340, LOC105174759, LOC105173216, LOC105172313, LOC105158542, LOC105163575, LOC105166306, LOC105159108, LOC105167229, LOC105165024, LOC105166831, LOC105162898, LOC105177926, LOC105160907, LOC105176665, LOC105174746, LOC105178934, LOC105175401, LOC105161669, LOC105179347, LOC105155244, LOC105158132,
LOC105166334, LOC105173709, LOC105175066, LOC105158715, LOC105170493, LOC105172801, LOC105173120, LOC105164610, LOC105167948, LOC105173122, LOC105177885, LOC105167078, LOC105169796, LOC105173431, LOC105161492, LOC105174062, LOC105170283, LOC105176955, LOC105162761, LOC105159759, LOC105171297, LOC105177682, LOC105157541, LOC105179908, LOC105170264,
LOC105165891, LOC105176024, LOC105167108, LOC105167652, LOC105162005, LOC105155455, LOC105156954, LOC105170562, LOC105178220, LOC105176101, LOC105174192, LOC105161202, LOC105162138, LOC105165307, LOC105157998, LOC105169867, LOC105158476, LOC105172833, LOC105167901, LOC105156095, LOC105155607, LOC105165810, LOC105171166, LOC105157408, LOC105174064,
LOC105180150, LOC105168018, LOC105173364, LOC105160446, LOC105162605, LOC105177411, LOC105161159, LOC105168329, LOC105159026, LOC105161170, LOC105165027, LOC105165959, LOC105156952, LOC105176215, LOC105177208, LOC105169839, LOC105166028, LOC105177590, LOC105174752, LOC105169885, LOC105177161, LOC105157341, LOC105160380, TRNAS-GCU, LOC105164266,
LOC105167944, LOC105169898, LOC105166908, LOC105159636, LOC105169442, LOC105160963, LOC105159165, LOC105162283, LOC105176810, LOC105162165, LOC105169846, LOC105159769, LOC105176136, LOC105157350, LOC105162846, LOC105180263, LOC105170130, LOC105167597, LOC105165273, LOC105167586, LOC105161057, LOC105158175, LOC105167504, LOC105177861, LOC105164066,
LOC105172739, LOC105169986, LOC105157083, LOC105169756, LOC105171641, LOC105155216, LOC105157116, LOC105155981, LOC105164393, LOC105158718, LOC105158852, LOC105158230, LOC105157356, LOC105172974, LOC105177057, LOC105173316, LOC105173537, LOC105168681, LOC105171170, LOC105179918, LOC105161841, LOC105165682, LOC105164706, LOC105157052, LOC105175438,
LOC105156039, LOC105166206, LOC105172509, LOC105165069, LOC105157526, LOC105179399, LOC105157910, LOC105179578, LOC105163033, LOC105166436, LOC105175011, LOC105167831, LOC105179056, LOC105159080, LOC105172334, LOC105179529, LOC105178852, LOC105165025, LOC105162745, LOC105177213, LOC105174431, LOC105178357, LOC105175761, LOC105165329, LOC105165744,
LOC105170715, LOC105175379, LOC105164037, LOC105172656, LOC105171622, LOC105167155, LOC105164401, LOC105157728, LOC105160207, LOC105176602, LOC105173688, LOC105175553, LOC105159860, LOC105155701, LOC105165250, LOC105161729, LOC105167397, LOC105165818, LOC105171254, LOC105171744, LOC105168457, LOC105176902, LOC105157690, LOC105171719, LOC105155204,
LOC105167375, LOC105158309, LOC105174904, LOC105169784, LOC105172831, LOC105163751, LOC105158822, LOC105175985, LOC105180166, LOC105175070, LOC105157694, LOC105155446, LOC105177703, LOC105163441, LOC105168890, LOC105162215, LOC105171022, LOC105180371, LOC105156506, LOC105155720, LOC105167129, LOC105176742, LOC105168997, LOC105155791, LOC105178007

Regulon: LOC105161291 targets
Product: ethylene-response factor C3 pseudogene
